Membrane Metabolism in Tropicibacter naphthalenivorans DSM 19561
Subsystem of EMBL GEMs Tropicibacter naphthalenivorans DSM 19561, a genome-scale metabolic model of Tropicibacter naphthalenivorans DSM 19561. It holds 9 reactions and 1 gene.
The model file names no subsystems; reactions are grouped by the subsystem or pathway that their identifiers have in BiGG, VMH, KEGG or MetaCyc, so a group may be only a fragment of its pathway.

1. FASm220
   3 H+ + (S)-Methylmalonyl-CoA + 2 NADPH + Arachidic acid => CO2 + CoA + H2O + 2 NADP+ + Methyl behenic acid  (cytosol)
   Genes: WP_058247235.1

2. FASm240
   3 H+ + (S)-Methylmalonyl-CoA + 2 NADPH + Methyl behenic acid => CO2 + CoA + H2O + 2 NADP+ + Dimethyl lignoceric acid  (cytosol)
   Genes: WP_058247235.1

3. FASm260
   3 H+ + (S)-Methylmalonyl-CoA + 2 NADPH + Dimethyl lignoceric acid => CO2 + CoA + H2O + 2 NADP+ + Tri-methyl hexacosanoate  (cytosol)
   Genes: WP_058247235.1

4. FASm280
   3 H+ + (S)-Methylmalonyl-CoA + 2 NADPH + Tri-methyl hexacosanoate => CO2 + CoA + H2O + 2 NADP+ + Tetra-methyl octacosanoate  (cytosol)
   Genes: WP_058247235.1

5. PDIMAS
   2 H+ + 2 Tetra-methyl octacosanoate + Phthiocerol A => 2 H2O + Phthiocerol dimycocerosate A (Mtb)  (cytosol)

6. PREPTHS
   14 H+ + 2 Malonyl-CoA + 2 (S)-Methylmalonyl-CoA + 10 NADPH + Eicosanoyl-ACP (n-C20:0) => 2 CO2 + 4 CoA + 5 H2O + 10 NADP+ + Phthiocerol precursor bound ACP  (cytosol)

7. PREPHACPH
   H2O + Phthiocerol precursor bound ACP => Acyl carrier protein + H+ + Phthiocerol precursor  (cytosol)

8. PHTHDLS
   H+ + Phthiocerol precursor => CO2 + Phthiodolone  (cytosol)

9. PHTHS
   S-Adenosyl-L-methionine + NADPH + Phthiodolone => S-Adenosyl-L-homocysteine + NADP+ + Phthiocerol A  (cytosol)